A KEGG organism pathway
Organism: Mytilus californianus (California mussel) (Eukaryotes > Animals > other Protostomes > Mollusks)
Projected from a reference pathway through KEGG orthologs, so not all of it need apply to this organism.

Genes:
- 127728108: N-glycosylase/DNA lyase-like [K03660; EC 3.2.2.-, 4.2.99.18]
- 127734611: endonuclease 8-like 1 [K10567; EC 3.2.2.-, 4.2.99.18]
- 127714330: endonuclease 8-like 3 [K10569; EC 3.2.2.-, 4.2.99.18]
- 127728713: uracil-DNA glycosylase-like isoform X1 [K03648; EC 3.2.2.27]
- 127735809: uracil-DNA glycosylase-like [K03648; EC 3.2.2.27]
- 127700203: adenine DNA glycosylase-like [K03575; EC 3.2.2.31]
- 127708722: uncharacterized protein LOC127708722 [K03652; EC 3.2.2.21]
- 127725177: DNA-(apurinic or apyrimidinic site) endonuclease-like [K10771; EC 3.1.11.2]
- 127701891: bifunctional polynucleotide phosphatase/kinase-like [K08073; EC 3.1.3.32, 2.7.1.78]
- 127709081: bifunctional polynucleotide phosphatase/kinase-like [K08073; EC 3.1.3.32, 2.7.1.78]
- 127738439: tyrosyl-DNA phosphodiesterase 1-like [K10862; EC 3.1.4.-]
- 127709358: DNA polymerase beta-like isoform X1 [K02330; EC 2.7.7.7, 4.2.99.-]
- 127734982: DNA polymerase lambda-like isoform X1 [K03512; EC 2.7.7.7, 4.2.99.-]
- 127715678: high mobility group protein B2-like isoform X1 [K10802]
- 127737436: poly [ADP-ribose] polymerase 1-like [K24070; EC 2.4.2.30]
- 127701483: poly [ADP-ribose] polymerase 2-like [K28005; EC 2.4.2.30]
- 127700738: protein mono-ADP-ribosyltransferase PARP3-like [K10798; EC 2.4.2.-]
- 127712542: uncharacterized protein LOC127712542 isoform X1 [K10798; EC 2.4.2.-]
- 127707631: poly(ADP-ribose) glycohydrolase-like [K07759; EC 3.2.1.143]
- 127708443: poly(ADP-ribose) glycohydrolase-like [K07759; EC 3.2.1.143]
- 127730399: ADP-ribosylhydrolase ARH3-like [K11687; EC 3.2.1.143]
- 127738928: aprataxin-like [K10863; EC 3.6.1.70, 3.6.1.71, 3.6.1.72]
- 127712427: DNA repair protein XRCC1-like [K10803]
- 127734697: DNA polymerase subunit gamma-1-like [K02332; EC 2.7.7.7]
- 127719753: DNA ligase 3-like [K10776; EC 6.5.1.1]
- 127719754: DNA ligase 3-like [K10776; EC 6.5.1.1]
- 127706028: DNA polymerase delta catalytic subunit-like [K02327; EC 2.7.7.7]
- 127709248: DNA polymerase delta subunit 2-like [K02328]
- 127710877: DNA polymerase delta subunit 4-like [K03505]
- 127700636: DNA polymerase epsilon catalytic subunit A-like [K02324; EC 2.7.7.7]
- 127738786: DNA polymerase epsilon subunit 2-like [K02325; EC 2.7.7.7]
- 127729761: DNA polymerase epsilon subunit 3-like [K02326; EC 2.7.7.7]
- 127739359: DNA polymerase epsilon subunit 4-like [K03506; EC 2.7.7.7]
- 127708579: proliferating cell nuclear antigen-like [K04802]
- 127712229: replication factor C subunit 2-like [K10755]
- 127737944: replication factor C subunit 4-like [K10755]
- 127712088: replication factor C subunit 5-like isoform X1 [K10756]
- 127714146: replication factor C subunit 3-like [K10756]
- 127700925: flap endonuclease 1-like [K04799; EC 3.1.-.-]
- 127709657: DNA ligase 1-like [K10747; EC 6.5.1.1, 6.5.1.6, 6.5.1.7]

The pathway described above: Base excision repair - Mytilus californianus (California mussel)
KEGG pathway mcaf03410
Class: Genetic Information Processing > Replication and repair

Base excision repair (BER) is the predominant DNA damage repair pathway for the processing of small base lesions, derived from oxidation and alkylation damages. BER is normally defined as DNA repair initiated by lesion-specific DNA glycosylases and completed by either of the two sub-pathways: short-patch BER where only one nucleotide is replaced and long-patch BER where 2-13 nucleotides are replaced. Each sub-pathway of BER relies on the formation of protein complexes that assemble at the site of the DNA lesion and facilitate repair in a coordinated fashion. This process of complex formation appears to provide an increase in specificity and efficiency to the BER pathway, thereby facilitating the maintenance of genome integrity by preventing the accumulation of highly toxic repair intermediates.
